A KEGG organism pathway
Organism: Corynebacterium argentoratense (Prokaryotes > Bacteria > Actinomycetota > Corynebacterium)
Projected from a reference pathway through KEGG orthologs, so not all of it need apply to this organism.

## Interactions and regulation (reference wiring, genes placed by orthology)
beta-Lactam antibiotics inhibits CARG_06685 [ftsI].
beta-Lactam antibiotics indirectly activates CARG_03610 [oppA] group (CARG_03610 [oppA], CARG_05915 [oppA], CARG_08905 [oppA], CARG_03615 [oppB], CARG_03620 [oppC], CARG_03625 [oppF]).
CARG_03610 [oppA] group indirectly activates CARG_09110 [nagZ].

## Genes
CARG_09110: hypothetical protein [K01207; EC 3.2.1.52]
CARG_03610: hypothetical protein [K15580]
CARG_05915: hypothetical protein [K15580]
CARG_08905: hypothetical protein [K15580]
CARG_03615: ABC transporter permease [K15581]
CARG_03620: peptide ABC transporter permease [K15582]
CARG_03625: ABC transporter ATP-binding protein [K10823]
CARG_06685: hypothetical protein [K03587; EC 3.4.16.4]

Name of this pathway: beta-Lactam resistance - Corynebacterium argentoratense
KEGG pathway caz01501
Class: Human Diseases > Drug resistance: antimicrobial
